UMP biosynthesis via salvage pathway in Amorphotheca resinae ATCC 22711

Class: Pyrimidine metabolism. Proteins placed by automatic annotation (unreviewed entries).

Sub-pathway: UMP from uridine
Step 1 of 1: uridine/cytidine kinase (EC 2.7.1.48). Genes: M430DRAFT_37011 (A0A2T3ATM1)
  uridine + ATP = UMP + ADP + H(+) [RHEA:16825]
  cytidine + ATP = CMP + ADP + H(+) [RHEA:24674]
